2710587.3 (emmamglass/ProbioticsAndWomensHealth): Retinol metabolism
Organism: Pseudomonas iridis
3 reactions and 12 genes.
The model file names no subsystems; reactions are grouped by the subsystem or pathway that their identifiers have in BiGG, VMH, KEGG or MetaCyc, so a group may be only a fragment of its pathway.
Identifiers like bmyo:BG05_2495 are KEGG genes, often of other species, which seem to stand in for this genome's matching genes.

1. Retinol Dehydrogenase (rxn32074_c), EC 1.1.1.1, 1.1.1.105
   Retinol + NAD ⇌ Retinal + NADH + H+  (cytosol)
   Genes: bmyo:BG05_2495 or sca:SCA_2269 or reh:H16_B1699 or paej:H70737_30070 or ene:ENT_01630 or pkr:AYO71_08365 or bxe:Bxe_C1266 or ddl:Desdi_2924 or fgg:FSB75_11245 or sma:SAVERM_7169 or bky:D1093_07110

2. Retinol: Nadp+ Oxidoreductase (rxn33016_c), EC 1.1.1.-, 1.1.1.300
   NADP + Retinol ⇌ NADPH + H+ + Retinal  (cytosol)
   Genes: aqd:D1816_06350

3. rxn11894 (rxn11894_c), EC 1.1.1.-
   9-cis-Retinol + NADP ⇌ 9-cis-Retinal + NADPH + H+  (cytosol)
   Genes: aqd:D1816_06350